A KEGG organism pathway
Organism: Notothenia coriiceps (black rockcod) (Eukaryotes > Animals > Fishes > other Teleostei)
Derived from the reference map by orthology, which does not show that the pathway is active here.

Reactions
L-Selenocysteine => L-Alanine + Hydrogen selenide. L-Selenocysteine + Reduced acceptor <=> Hydrogen selenide + L-Alanine + Acceptor (R03599, EC 4.4.1.16). Catalysed by selenocysteine lyase: scly (104962252).
Hydrogen selenide => Selenophosphoric acid. ATP + Hydrogen selenide + H2O <=> AMP + Selenophosphoric acid + Orthophosphate (R03595, EC 2.7.9.3). Catalysed by selenide, water dikinase: sephs1 (104941361).
O-Phosphoseryl-tRNA(Sec) + Selenophosphoric acid => L-Selenocysteinyl-tRNA(Sec). O-Phosphoseryl-tRNA(Sec) + Selenophosphoric acid + H2O <=> L-Selenocysteinyl-tRNA(Sec) + 2 Orthophosphate (R08224, EC 2.9.1.2). Catalysed by O-phospho-L-seryl-tRNASec:L-selenocysteinyl-tRNA synthase: sepsecs (104966101).
Selenate => Adenylyl selenate. ATP + Selenate <=> Diphosphate + Adenylyl selenate (R04929, EC 2.7.7.4). Catalysed by 3'-phosphoadenosine 5'-phosphosulfate synthase: 104953586, 104953588, 104956664.
Se-Methyl-L-selenocysteine => Methaneselenol. Se-Methyl-L-selenocysteine + H2O <=> Pyruvate + Ammonia + Methaneselenol (R09366, EC 4.4.1.1, 4.4.1.13). Catalysed by kynurenine---oxoglutarate transaminase / cysteine-S-conjugate beta-lyase / glutamine---phenylpyruvate transaminase: kyat1 (104946129), ccbl2 (104955761); cystathionine gamma-lyase: cth (104941401).
Se-Methyl-L-selenocysteine => Methylselenopyruvate. Se-Methyl-L-selenocysteine + 4-Methylthio-2-oxobutanoic acid <=> Methylselenopyruvate + L-Methionine (R09373, EC 2.6.1.-). Catalysed by kynurenine---oxoglutarate transaminase / cysteine-S-conjugate beta-lyase / glutamine---phenylpyruvate transaminase: kyat1, ccbl2.
L-Selenocystathionine => Selenohomocysteine. L-Selenocystathionine + H2O <=> Selenohomocysteine + Ammonia + Pyruvate (R04941, EC 4.4.1.13). Catalysed by kynurenine---oxoglutarate transaminase / cysteine-S-conjugate beta-lyase / glutamine---phenylpyruvate transaminase: kyat1, ccbl2.
Selenohomocysteine => L-Selenomethionine. Selenohomocysteine + 5-Methyltetrahydropteroyltri-L-glutamate <=> L-Selenomethionine + Tetrahydropteroyltri-L-glutamate (R09365, EC 2.1.1.13). Catalysed by 5-methyltetrahydrofolate--homocysteine methyltransferase: 104948022.
L-Selenomethionine => Methaneselenol. L-Selenomethionine + H2O <=> Methaneselenol + Ammonia + 2-Oxobutanoate (R04770, EC 4.4.1.1). Catalysed by cystathionine gamma-lyase: cth.
L-Selenomethionine => Selenomethionyl-tRNA(Met). ATP + L-Selenomethionine + tRNA(Met) <=> AMP + Diphosphate + Selenomethionyl-tRNA(Met) (R04773, EC 6.1.1.10). Catalysed by methionyl-tRNA synthetase: mars2 (104964527), mars1 (104968151).
L-Seryl-tRNA(Sec) => O-Phosphoseryl-tRNA(Sec). L-Seryl-tRNA(Sec) + ATP <=> O-Phosphoseryl-tRNA(Sec) + ADP (R08223, EC 2.7.1.164). Catalysed by O-phosphoseryl-tRNA(Sec) kinase: pstk (104954038).

Name of this pathway: Selenocompound metabolism - Notothenia coriiceps (black rockcod)
KEGG pathway ncc00450
Class: Metabolism > Metabolism of other amino acids
